A KEGG organism pathway
Organism: Amycolatopsis coloradensis (Prokaryotes > Bacteria > Actinomycetota > Amycolatopsis)
The steps and any description are KEGG's general ones. This genome's genes are matched to them by orthology.
Only part of this genome's gene assignments is listed here.

## Reactions
3,4-Dihydro-7-hydroxy-2-methylene-3-oxo-2H-1,4-benzoxazine-5-carboxylate <=> 3,4-Dihydro-7-methoxy-2-methylene-3-oxo-2H-1,4-benzoxazine-5-carboxylic acid (R11364, EC 2.1.1.-). Catalysed by O-methyltransferase: LCL61_34870.

## Other genes on the map
LCL61_17290: epoxide hydrolase family protein [K21159]

This pathway is Biosynthesis of enediyne antibiotics - Amycolatopsis coloradensis.
KEGG pathway acor01059
Class: Metabolism > Metabolism of terpenoids and polyketides
